Galactose metabolism in Roseiarcus fermentans

Class: Carbohydrate metabolism. Proteins placed by automatic annotation (unreviewed entries).

Member: galactokinase (EC 2.7.1.6). Genes: galK (DFR50_13045, A0A366EVT4)
  alpha-D-galactose + ATP = alpha-D-galactose 1-phosphate + ADP + H(+) [RHEA:13553]
Member: UDP-glucose--hexose-1-phosphate uridylyltransferase (EC 2.7.7.12). Genes: DFR50_13046 (A0A366EYA7)
  alpha-D-galactose 1-phosphate + UDP-alpha-D-glucose = alpha-D-glucose 1-phosphate + UDP-alpha-D-galactose [RHEA:13989]
Member: UDP-glucose 4-epimerase (EC 5.1.3.2). Genes: DFR50_10333 (A0A366FRA4)
  UDP-alpha-D-glucose = UDP-alpha-D-galactose [RHEA:22168]
